Reactions with no subsystem in Haemophilus parasuis SH0165
Subsystem of EMBL GEMs Haemophilus parasuis SH0165, a genome-scale metabolic model of Haemophilus parasuis SH0165. It holds 13 reactions and 5 genes.

reaction | equation | compartment | EC | gene rule | PMID
CMLDC: 4 carboxymuconolactone decarboxylase | 4-Carboxymuconolactone → CO2 + H+ + 5-Oxo-4,5-dihydrofuran-2-acetate | cytosol | 4.1.1.44 | - | -
GRXR: Glutaredoxin reductase | Glutaredoxin (oxidized) + 2 Reduced glutathione → Glutaredoxin (reduced) + Oxidized glutathione | cytosol | 1.8.4.2 | grxD [WP_010786031_1] or J1G47_RS04165 [WP_012621534_1] | -
SCYSSL_1: SCYSSL | 2 Reduced glutathione + S-Sulfo-L-cysteine ⇌ L-Cysteine + Oxidized glutathione + H+ + Sulfite | cytosol | - | - | -
SHSL1_1: O succinylhomoserine lyase  L cysteine | L-Cysteine + O-Succinyl-L-homoserine → H+ + Succinate + L Cystathionine | cytosol | - | J1G47_RS10470 [WP_010785964_1] | -
CYSTGL_1: Cystathionine g lyase | H2O + L Cystathionine → 2-Oxobutanoate + L-Cysteine + Ammonium | cytosol | - | - | -
Growth: Biomass reaction | 0.000215957 10-Formyltetrahydrofolate + 0.497466 L-Alanine + 0.000215957 S-Adenosyl-L-methionine + 0.286451 L-Arginine + 0.233442 L-Asparagine + 0.233442 L-Aspartate + 52.4155 ATP + 0.00504062 Calcium + 0.00504062 Chloride + 0.000557809 CoA + 9.68419e-05 Co2+ + 0.129292 CTP + 0.000686609 Cu2+ + 0.0886878 L-Cysteine + 0.0253397 DATP + 0.0261638 DCTP + 0.0261638 DGTP + 0.0253397 DTTP + 0.000215957 FAD + 0.00650293 Fe2+ + 0.00756142 Fe3+ + 0.254849 L-Glutamine + 0.254849 L-Glutamate + 0.59329 Glycine + 0.208303 GTP + 47.0666 H2O + 0.0917461 L-Histidine + 0.281354 L-Isoleucine + 0.189029 Potassium + 0.436303 L-Leucine + 0.332324 L-Lysine + 0.148832 L-Methionine + 0.00840103 Magnesium + 0.000215957 5,10-Methylenetetrahydrofolate + 0.000669178 Mn2+ + 9.68419e-05 Menaquinol 8 + 0.00177318 NAD+ + 0.000432883 NADP+ + 0.179414 L-Phenylalanine + 0.214074 L-Proline + 0.000215957 Pyridoxal 5'-phosphate + 0.000215957 Riboflavin + 0.208977 L-Serine + 0.004201 Sulfate + 0.000215957 5,6,7,8-Tetrahydrofolate + 0.000215957 Thiamine diphosphate + 0.245675 L-Threonine + 0.0550478 L-Tryptophan + 0.133541 L-Tyrosine + 0.0968419 Undecaprenyl-diphospho-N-acetylmuramoyl-(N-acetylglucosamine)-L-ala-D-glu-meso-2,6-diaminopimeloyl-D-ala-D-ala + 0.139553 UTP + 0.409798 L-Valine + 0.000330231 Zinc → 52.2462 ADP + 52.2462 H+ + 52.242 Phosphate + 0.749462 Diphosphate | cytosol | - | - | -
KARA1i: Acetohydroxy acid isomeroreductase | (S)-2-Acetolactate + H+ + NADPH → (R)-2,3-Dihydroxy-3-methylbutanoate + NADP+ | cytosol | 1.1.1.86 | WP_015939727.1 | -
KAT2: 3-ketoacyl-CoA thiolase | 3-Oxohexanoyl-CoA + CoA → Acetyl-CoA + Butanoyl-CoA | cytosol | 2.3.1.9 | WP_010786694.1 | -
KAT3: 3-ketoacyl-CoA thiolase | 3-Oxooctanoyl-CoA + CoA → Acetyl-CoA + Hexanoyl-CoA (n-C6:0CoA) | cytosol | 2.3.1.9 | WP_010786694.1 | -
KAT4: 3-ketoacyl-CoA thiolase | 3-Oxodecanoyl-CoA + CoA → Acetyl-CoA + Octanoyl-CoA (n-C8:0CoA) | cytosol | 2.3.1.9 | WP_010786694.1 | -
KAT5: 3-ketoacyl-CoA thiolase | 3-Oxododecanoyl-CoA + CoA → Acetyl-CoA + Decanoyl-CoA (n-C10:0CoA) | cytosol | 2.3.1.9 | WP_010786694.1 | -
KAT6: 3-ketoacyl-CoA thiolase | 3-Oxotetradecanoyl-CoA + CoA → Acetyl-CoA + Dodecanoyl-CoA (n-C12:0CoA) | cytosol | 2.3.1.9 | WP_010786694.1 | -
KAT7: 3-ketoacyl-CoA thiolase | 3-Oxohexadecanoyl-CoA + CoA → Acetyl-CoA + Tetradecanoyl-CoA (n-C14:0CoA) | cytosol | 2.3.1.9 | WP_010786694.1 | -

Genes: grxD, J1G47_RS04165, WP_015939727.1, WP_010786694.1, J1G47_RS10470